One-carbon metabolism
Organism: Mus musculus. WikiPathways WP241.
This pathway was inferred from Homo sapiens pathway WP241.gpml (WP241_r20260831221000) with a 100.0% conversion rate.
Classified as: folate mediated one-carbon metabolic pathway

This one-carbon metabolism pathway is centered around folate. Folate has two key carbon-carbon double bonds. Saturating one of them yields dihydrofolate (DHF) and adding an additional molecule of hydrogen across the second yields tetrahydrofolate (THF). Folates serve as donors of single carbons in any one of three oxidation states: 5-methyl-THF (CH3THF; reduced), 5,10 methylene-THF (CH2THF; intermediate) and 10-formyl-THF (CHOTHF; oxidized). The single carbon donor CH3THF is used to convert homocysteine into methionine which can then be used to methylate DNA, the donor CH2THF is used (along with a molecule of hydrogen at the site of one of the double bonds) to convert dUMP (deoxyuridylate) into dTMP (thymidylate) and the donor CHOTHF is used to set up ring closure reactions in de novo purine synthesis. CH3THF is the primary methyl-group donor for processes such as DNA methylation reactions. Purines are used both in RNA synthesis and in DNA synthesis and dTMP is synthesized srtictly for DNA synthesis, be it for DNA repair or DNA replication.
The folate pathway is central to any study related to DNA methylation, dTMP synthesis or purine synthesis.

Differential methylation (e.g. hypermethylation of tumor suppressors) as well as disturbances in nucleotide synthesis and repair, are associated with several forms of cancer. There are also indications that hypermethylation is involved in the progression of adenomas to cancer. 

The pathway is also illustrative of the role of a number of B vitamins, including vitamin B12 (cobalamine) which is important for the sythesis of folate (vitamin B9) and of methionine. 

Proteins on this pathway have targeted assays available via the CPTAC Assay Portal.

Steps of the pathway (the order is not curated; it follows the arrows of the diagram):
1. Polyglutamate leads to Folate (inhibited by Alcohol; catalysed by Folh1)
2. Folate leads to Dihydrofolate Vitamin B9 (catalysed by Dhfr)
3. Folate leads to Tetrahydrofolate (catalysed by Dhfr)
4. Dihydrofolate Vitamin B9 leads to Tetrahydrofolate (catalysed by Dhfr)
5. Dihydrofolate Vitamin B9 + Deoxythymidine monophosphate is converted to 5,10-Methylene Tetrahydrofolate + Deoxyuridine monophosphate (catalysed by Tyms)
6. Tetrahydrofolate + Glycine is converted to Pyridoxal 5'-phosphate Vitamin B6 + 5,10-Methylene Tetrahydrofolate (catalysed by (Amt, Shmt1, Shmt2))
7. Tetrahydrofolate leads to 5-Formimino Tetrahydrofolate (catalysed by Ftcd)
8. Tetrahydrofolate leads to 10-Formyl Tetrahydrofolate (catalysed by (Mtfmt, Mthfd1l, Aldh1l1, Mthfd1, Atic, Gart))
9. Tetrahydrofolate leads to 5-Formyl Tetrahydrofolate (catalysed by Ftcd)
10. 5-Formimino Tetrahydrofolate leads to 5,10-Methenyl Tetrahydrofolate (catalysed by Ftcd)
11. 5,10-Methenyl Tetrahydrofolate leads to Tetrahydrofolate (catalysed by Gart)
12. 5,10-Methenyl Tetrahydrofolate leads to 5,10-Methylene Tetrahydrofolate (catalysed by (Mthfd1l, Mthfd1, Mthfd2))
13. 5,10-Methenyl Tetrahydrofolate leads to 5-Formyl Tetrahydrofolate (catalysed by Amt)
14. 5,10-Methylene Tetrahydrofolate leads to 5-Methyl Tetrahydrofolate (catalysed by Riboflavin Vitamin B2:Mthfr complex)
15. 5-Methyl Tetrahydrofolate leads to Tetrahydrofolate (catalysed by Tcn2)
16. 5-Formyl Tetrahydrofolate leads to 5,10-Methenyl Tetrahydrofolate (catalysed by Mthfs)
17. 10-Formyl Tetrahydrofolate leads to 5,10-Methenyl Tetrahydrofolate (catalysed by (Mthfd2, Mthfd1, Mthfd1l))
18. Deoxythymidine monophosphate leads to DNA repair pathways ([Non-homologous end joining], [MIsmatch repair]) (dashed line)
19. Deoxythymidine monophosphate leads to [Thymidylate synthesis] (dashed line)
20. Choline leads to Betaine (catalysed by Chdh)
21. Betaine leads to Homocysteine (catalysed by Bhmt)
22. Homocysteine leads to Methionine
23. Homocysteine <=> Homocystine (catalysed by Glrx)
24. Methionine leads to S-Adenosylmethionine (catalysed by (Mat1a, Mat2b))
25. S-Adenosylmethionine leads to [Polyamine synthesis] (dashed line; PMID 10762064)
26. S-Adenosylmethionine is converted to S-adenosylhomocysteine + DNA 5-methylcytosine (catalysed by (Dnmt1, Dnmt3b, Dnmt3a); with DNA)
27. S-adenosylhomocysteine leads to Homocysteine (catalysed by (Ahcyl2, Ahcy))
28. Methylcobalamin B12 leads to Cobalamin (catalysed by Mtrr)
29. Methylcobalamin B12 + Zn leads to Cobalamin (catalysed by Mtr)

Also drawn, without a connecting line: Serine

Gene products (29): Mat1a, Bhmt, Glrx, Mthfs, Dhfr, Mthfd2, Mthfd1, Mthfd1l, Folh1, Mtfmt, Dnmt1, Chdh, Mtr, Mthfr, Ftcd, Dnmt3b, Ahcyl2, Aldh1l1, Amt, Mtrr, Mat2b, Shmt1, Tyms, Gart, Shmt2, Dnmt3a, Atic, Ahcy, Tcn2

Small molecules: Deoxyuridine monophosphate (PubChem-compound 65063), Deoxythymidine monophosphate (PubChem-compound 9700), Tetrahydrofolate (CAS 135-16-0), 5-Methyl Tetrahydrofolate (CAS 134-35-0), Alcohol (PubChem-compound 702), Betaine (CAS 107-43-7), Glycine (HMDB0000123), 5-Formyl Tetrahydrofolate (CAS 135-16-0), Zn (HMDB0015532), Riboflavin Vitamin B2 (HMDB0000244), 10-Formyl Tetrahydrofolate (CAS 2800-34-2), 5,10-Methenyl Tetrahydrofolate (CAS 7444-29-3), Choline (CAS 62-49-7), 5-Formimino Tetrahydrofolate (CAS 135-16-0), Folate (CAS 59-30-3), Dihydrofolate Vitamin B9 (CAS 4033-27-6), 5,10-Methylene Tetrahydrofolate (CHEBI:12071), Methionine (CAS 63-68-3), S-adenosylhomocysteine (CAS 979-92-0), S-Adenosylmethionine (CAS 29908-03-0), Cobalamin (HMDB0002174), Serine (Chemspider 5736), Methylcobalamin B12 (HMDB0002274), Homocystine (CHEBI:17485), Pyridoxal 5'-phosphate Vitamin B6 (HMDB0001491), Homocysteine (HMDB0000742), Polyglutamate (CAS 25513-46-6)

Linked pathways: Thymidylate synthesis; Non-homologous end joining; MIsmatch repair; Polyamine synthesis
Notes on components:
- Mat1a: KEGG Database Methionine metabolism - Homo sapiens (human)
- Mthfs: KEGG database: One carbon pool by folate - Homo sapiens (human)
- Dhfr: KEGG database: One carbon pool by folate - Homo sapiens (human)
- Mthfd2: KEGG database: One carbon pool by folate - Homo sapiens (human)
- Mthfd1l: KEGG database: One carbon pool by folate - Homo sapiens (human)
- Mtfmt: KEGG database: One carbon pool by folate - Homo sapiens (human)
- Ftcd: KEGG database: One carbon pool by folate - Homo sapiens (human)
- Dnmt3b: KEGG database: Methionine metabolism - Homo sapiens (human)
- Ahcyl2: KEGG Database Methionine metabolism - Homo sapiens (human)
- Amt: KEGG database: One carbon pool by folate - Homo sapiens (human)
- Mat2b: KEGG Database Methionine metabolism - Homo sapiens (human)
- Tyms: KEGG database: One carbon pool by folate - Homo sapiens (human)
- Shmt2: KEGG database: One carbon pool by folate - Homo sapiens (human)
- Dnmt3a: KEGG Database Methionine metabolism - Homo sapiens (human)
- Ahcy: KEGG Database Methionine metabolism - Homo sapiens (human)
- [Polyamine synthesis]: Wikidata: Q21123704
Literature for components:
- Bhmt: PMID 17389618
- Tetrahydrofolate: PMID 17389618
- 5-Methyl Tetrahydrofolate: PMID 17389618
- Glrx: PMID 13271447, 22634633, 8019414
- Mthfd1: PMID 17389618
- Folh1: PMID 17389618
- Betaine: PMID 17389618
- Dnmt1: PMID 17389618
- Chdh: PMID 8752328
- 5-Formyl Tetrahydrofolate: PMID 17389618
- 10-Formyl Tetrahydrofolate: PMID 17389618
- Mtr: PMID 17389618, 9242908
- 5,10-Methenyl Tetrahydrofolate: PMID 17389618
- Mthfr: PMID 17389618
- Choline: PMID 12466265
- 5-Formimino Tetrahydrofolate: PMID 17389618
- Aldh1l1: PMID 17389618
- Mtrr: PMID 17389618
- Folate: PMID 17389618
- Dihydrofolate Vitamin B9: PMID 17389618
- 5,10-Methylene Tetrahydrofolate: PMID 17389618
- Methionine: PMID 17389618
- Shmt1: PMID 17389618
- S-adenosylhomocysteine: PMID 17389618
- S-Adenosylmethionine: PMID 17389618
- Gart: PMID 17389618
- Atic: PMID 17389618
- Homocysteine: PMID 17389618
- Tcn2: PMID 17389618
- Polyglutamate: PMID 17389618
References:
- Ludwig ML et al. (1997) Structure-based perspectives on B12-dependent enzymes. Annu Rev Biochem. PMID 9242908
- Hazra A et al. (2007) Twenty-four non-synonymous polymorphisms in the one-carbon metabolic pathway and riskof colorectal adenoma in the Nurses' Health Study. Carcinogenesis. PMID 17389618
- Kim HY (2012) Glutaredoxin serves as a reductant for methionine sulfoxide reductases with or without resolving cysteine. Acta Biochim Biophys Sin (Shanghai). PMID 22634633
- Waditee R et al. (2003) Isolation and functional characterization of N-methyltransferases that catalyze betaine synthesis from glycine in a halotolerant photosynthetic organism Aphanothece halophytica. J Biol Chem. PMID 12466265
- RACKER E (1955) Glutathione-homocystine transhydrogenase. J Biol Chem. PMID 13271447
- Lu SC (2000) S-Adenosylmethionine. Int J Biochem Cell Biol. PMID 10762064
- Boch J et al. (1996) Synthesis of the osmoprotectant glycine betaine in Bacillus subtilis: characterization of the gbsAB genes. J Bacteriol. PMID 8752328
- Papov VV et al. (1994) The primary structure and properties of thioltransferase (glutaredoxin) from human red blood cells. Protein Sci. PMID 8019414